Cell cycle - Caulobacter - Sphingomonas paeninsulae
KEGG pathway spha04112
Organism: Sphingomonas paeninsulae (Prokaryotes > Bacteria > Alphaproteobacteria > Sphingomonas)
Derived from the reference map by orthology, which does not show that the pathway is active here.
Class: Cellular Processes > Cell growth and death

## Interactions and regulation (reference wiring, genes placed by orthology)
Key: -> activation, -| inhibition, => induced expression, =| repressed expression, --- binding, -+- dissociation, ..> indirect effect, -/- lost interaction, ... state change.
dnaA => D3Y57_16620 [dnaB]
the complex of D3Y57_05590 [clpP] + clpX -| D3Y57_09170 [ctrA]
the complex of D3Y57_05590 [clpP] + clpX -| D3Y57_09765 [cpdR]
D3Y57_09170 [ctrA] => D3Y57_10010 [divK]; D3Y57_15990 [ftsQ]; ftsZ; ftsA; D3Y57_15965 [ftsW]; murG; D3Y57_07170 [ccrM]; D3Y57_11295 [flp]/D3Y57_18955 [flp]/D3Y57_18960 [flp]
D3Y57_10010 [divK] -| D3Y57_06000 [cckA]
D3Y57_06000 [cckA] -> D3Y57_18570 [chpT] (phosphorylation)
D3Y57_18570 [chpT] -> D3Y57_09170 [ctrA] (phosphorylation)
D3Y57_18570 [chpT] -| D3Y57_09765 [cpdR] (phosphorylation)

## Genes
D3Y57_05590: ATP-dependent Clp protease proteolytic subunit [K01358; EC 3.4.21.92]
dnaA (D3Y57_08270): chromosomal replication initiator protein DnaA [K02313]
D3Y57_16620: replicative DNA helicase [K02314; EC 5.6.2.3]
murG (D3Y57_15970): undecaprenyldiphospho-muramoylpentapeptide beta-N-acetylglucosaminyltransferase [K02563; EC 2.4.1.227]
D3Y57_11295: Flp family type IVb pilin [K02651]
D3Y57_18955: Flp family type IVb pilin [K02651]
D3Y57_18960: Flp family type IVb pilin [K02651]
ftsZ (D3Y57_16000): cell division protein FtsZ [K03531]
clpX (D3Y57_05595): ATP-dependent Clp protease ATP-binding subunit ClpX [K03544]
D3Y57_15965: cell division protein FtsW [K03588; EC 2.4.99.28]
D3Y57_15990: FtsQ-type POTRA domain-containing protein [K03589]
ftsA (D3Y57_15995): cell division protein FtsA [K03590]
D3Y57_10010: response regulator [K11443]
D3Y57_06075: RIP metalloprotease [K11749; EC 3.4.24.-]
D3Y57_07170: site-specific DNA-methyltransferase [K13581; EC 2.1.1.72]
D3Y57_09170: DNA-binding response regulator [K13584]
D3Y57_06000: response regulator [K13587; EC 2.7.13.3]
D3Y57_18570: histidine phosphotransferase [K13588]
D3Y57_09765: response regulator [K13589]
